Pathway: Quorum sensing - Corynebacterium provencense
KEGG pathway cpre02024
Organism: Corynebacterium provencense (Prokaryotes > Bacteria > Actinomycetota > Corynebacterium)
Projected from a reference pathway through KEGG orthologs, so not all of it need apply to this organism.
Class: Cellular Processes > Cellular community - prokaryotes

Quorum sensing (QS) is a regulatory system that allows bacteria to share information about cell density and adjust gene expression accordingly. All QS bacteria produce and release chemical signal molecules called autoinducers (AIs) that increase in concentration as a function of cell density. The most commonly studied AIs belong to one of the following three categories: acylated homoserine lactones, also referred to as AI-1, used by Gram-negative bacteria; peptide signals, used by Gram-positive bacteria; and AI-2, used by both Gram-negative and Gram-positive bacteria. QS can be divided into at least 4 steps: production of AIs by the bacterial cell; release of AIs, either actively or passively, into the surrounding environment; recognition of AIs by specific receptors; and leading to changes in gene regulation once they exceed a threshold concentration. The processes controlled by QS include virulence, competence, conjugation, antibiotic production, motility, sporulation, and biofilm formation.

[Genes]
trpE (Csp1_16020): Anthranilate synthase component 1 [K01657; EC 4.1.3.27]
aroG (Csp1_16660): Phospho-2-dehydro-3-deoxyheptonate aldolase AroG [K01626; EC 2.5.1.54]
gadB (Csp1_26910): Glutamate decarboxylase [K01580; EC 4.1.1.15]
Csp1_08880: Long-chain-fatty-acid--CoA ligase FadD15 [K01897; EC 6.2.1.3]
Csp1_17630: Long-chain-fatty-acid--CoA ligase FadD15 [K01897; EC 6.2.1.3]
fadD (Csp1_25190): Long-chain-fatty-acid--CoA ligase [K01897; EC 6.2.1.3]
lcfB_5 (Csp1_27240): Long-chain-fatty-acid--CoA ligase [K01897; EC 6.2.1.3]
glxR (Csp1_04620): CRP-like cAMP-activated global transcriptional regulator [K10914]
ribD (Csp1_13650): Riboflavin biosynthesis protein RibD [K11752; EC 3.5.4.26, 1.1.1.193]
oppA_2 (Csp1_21730): Oligopeptide-binding protein OppA [K15580]
dppB (Csp1_21740): Dipeptide transport system permease protein DppB [K15581]
oppC (Csp1_21750): Oligopeptide transport system permease protein OppC [K15582]
gsiA_4 (Csp1_21760): Glutathione import ATP-binding protein GsiA [K10823, K15583]
dppA (Csp1_02090): Periplasmic dipeptide transport protein [K02035]
nikA_1 (Csp1_02350): Nickel-binding periplasmic protein [K02035]
gsiB_1 (Csp1_02660): Glutathione-binding protein GsiB [K02035]
Csp1_13140: putative lipoprotein [K02035]
oppA_1 (Csp1_18300): Oligopeptide-binding protein OppA [K02035]
gsiB_2 (Csp1_22080): Glutathione-binding protein GsiB [K02035]
nikA_2 (Csp1_23730): Nickel-binding periplasmic protein [K02035]
nikB_1 (Csp1_02100): Nickel transport system permease protein NikB [K02033]
gsiC_1 (Csp1_02340): Glutathione transport system permease protein GsiC [K02033]
nikB_2 (Csp1_02630): Nickel transport system permease protein NikB [K02033]
gsiC_2 (Csp1_18290): Glutathione transport system permease protein GsiC [K02033]
gsiC_4 (Csp1_23700): Glutathione transport system permease protein GsiC [K02033]
ddpC_1 (Csp1_02110): putative D,D-dipeptide transport system permease protein DdpC [K02034]
ddpC_2 (Csp1_02330): putative D,D-dipeptide transport system permease protein DdpC [K02034]
gsiD_1 (Csp1_02640): Glutathione transport system permease protein GsiD [K02034]
gsiD_2 (Csp1_18280): Glutathione transport system permease protein GsiD [K02034]
gsiD_3 (Csp1_22100): Glutathione transport system permease protein GsiD [K02034]
ddpC_3 (Csp1_23710): putative D,D-dipeptide transport system permease protein DdpC [K02034]
gsiA_1 (Csp1_02120): Glutathione import ATP-binding protein GsiA [K02031, K02032]
Csp1_02320: putative ABC transporter ATP-binding protein [K02031, K02032]
gsiA_2 (Csp1_02650): Glutathione import ATP-binding protein GsiA [K02031, K02032]
gsiA_3 (Csp1_18270): Glutathione import ATP-binding protein GsiA [K02031, K02032]
gsiA_5 (Csp1_22110): Glutathione import ATP-binding protein GsiA [K02031, K02032]
gsiA_6 (Csp1_23720): Glutathione import ATP-binding protein GsiA [K02031, K02032]
yidC (Csp1_27570): Membrane protein insertase YidC [K03217]
secE (Csp1_05580): Protein translocase subunit SecE [K03073]
secG (Csp1_13780): putative protein-export membrane protein SecG [K03075]
secY (Csp1_06450): Protein translocase subunit SecY [K03076]
Csp1_13110: hypothetical protein [K03210]
secA_1 (Csp1_07920): Protein translocase subunit SecA [K03070; EC 7.4.2.8]
secA_2 (Csp1_14860): Protein translocase subunit SecA [K03070; EC 7.4.2.8]
ftsY (Csp1_11340): Signal recognition particle receptor FtsY [K03110]
ffh (Csp1_11360): Signal recognition particle protein [K03106; EC 3.6.5.4]
